L-threonine biosynthesis in Thioclava dalianensis

Class: Amino-acid biosynthesis. Proteins placed by automatic annotation (unreviewed entries).

Sub-pathway: L-threonine from L-aspartate
Step 1 of 5: aspartate kinase (EC 2.7.2.4). Genes: DL1_06180 (A0A074U2Z8)
  L-aspartate + ATP = 4-phospho-L-aspartate + ADP [RHEA:23776]
Step 2 of 5: aspartate-semialdehyde dehydrogenase (EC 1.2.1.11). Genes: asd (DL1_01740, A0A074TI05)
  L-aspartate 4-semialdehyde + phosphate + NADP(+) = 4-phospho-L-aspartate + NADPH + H(+) [RHEA:24284]
Step 5 of 5: threonine synthase (EC 4.2.3.1). Genes: DL1_06195 (A0A074TFW6)
  O-phospho-L-homoserine + H2O = L-threonine + phosphate [RHEA:10840]

Not placed at a step:
Other members. Genes: DL1_16055 (A0A074TKC9)
